# HY5 targets

Organism: Arabidopsis thaliana
Source: PlantRegMap
Method: promoter motif matches that lie in conserved elements or pass the FunTFBS conservation filter

Targets with a functional binding site (FunTFBS) (209):
AT2G40400, INV-E, AT5G53490, RMA2, PRR9, AT4G13500, MYB107, NADP-ME4, AT5G45690, ORG1, AT5G15510, SKIP6, AT1G74860, c-NAD-MDH1, UGE1, ABCG25, RABA4a, AT5G24060, CESA1, TRFL3, AT3G23080, AT5G40660, AT1G76020, AT2G41190, YUC8,
AT5G45660, AT5G36790, AT1G22750, GBF3, RKP, TPR2, ARL, MRL1, AT4G32480, MCCA, AT5G65120, AT2G21960, AT3G56140, XTH6, AT2G33180, PnsB1, SHL1, AT3G51990, RPS15AD, AT1G26270, HTB11, AT3G25160, RAB1C, AT5G55040, MEE62,
AT2G43240, AT4G10500, AT4G24160, AT5G09445, SMO1-2, PUB9, LHCA4, YCF37, AT3G51980, PLAT2, RIBA3, APR2, AT4G24100, RAD23C, AT1G70950, AT4G32285, VAB1, AT3G11560, AT3G17940, AT4G14500, AT3G58140, HSA32, GDPD2, PRR5, AT5G51150,
SUO, RPL27, CDF3, AT5G63190, AT1G78020, MIR390a, AT2G45720, AT5G01420, TIN1, PDIL2-2, ABCC13, AT3G09550, SPHK1, AT5G19930, iPGAM2, TOC1, AT4G17540, U3D, AT3G13310, AT3G61930, HVA22E, GUT1, AT5G52950, AT1G20270, AT5G47590,
HGO, AT1G50732, PGR5-LIKE A, MAPKKK17, AGY1, AT5G19580, AT5G18850, AT4G10730, AT5G24880, UNE5, AT4G32330, AT3G12130, HAI2, SDG14, ATAF1, APR1, AT1G15970, AT2G28940, AT1G22160, AT3G44190, AT1G19660, AT5G11700, CYP71B23, NFU4, AT5G59740,
CPI1, AT1G76600, AT5G65260, TBL45, AT2G35880, AGO1, AT4G00990, AT2G39170, AT5G55580, RAD4, SMO1-1, DJ1A, PSB28, AT1G25570, AT4G21310, CPSRP54, AT3G05260, AT1G03270, Pnsl5, PGLP1, BAK1, HCF244, FLS1, MSH7, AT5G09800,
AT1G56220, ACX2, AT1G21670, AT2G15695, AT4G29960, AT2G25625, AT3G15090, AT4G33980, ACR6, RTNLB13, AT5G53440, AT1G04420, AT3G28430, COR413IM1, AT2G39980, AT2G39400, AT2G14510, ZFWD1, AT3G45830, CDT1B, AT5G23280, AT2G28780, AT5G13760, MAPKKK18, AT5G52960,
PRR3, AT2G28720, AT2G18340, AT1G62181, AT1G72510, UVR3, SIP1, AAH, AT3G22440, AT2G39690, AGT3, TAS2, FRO3, ABCI21, AT3G03680, AT2G30000, GBF2, MBF1C, DAA1, AT1G42480, PUM18, BSK11, HCF109, STY8, AT5G02280,
AT5G19940, PGRL1B, CMPG2, AT5G15500, AT5G64970, ABCI20, AT1G30320, AT2G23790, AT4G34840

Targets with a motif in a conserved element (469):
AAE14, ABCB26, ABCB3, ABCF2, ABIL1, ACR12, ADK, AE7, ALA1, ALDH2C4, ALDH3I1, ALPHA-VPE, AMY3, ANNAT1, ANTR2, APG5, ARF19, ASG3, ASIL2, AT1G01230, AT1G01490, AT1G01760, AT1G01770, AT1G02670, AT1G02700,
AT1G02816, AT1G07820, AT1G07830, AT1G08592, AT1G09310, AT1G11480, AT1G11880, AT1G12050, AT1G12440, AT1G13640, AT1G15045, AT1G16500, AT1G20100, AT1G20110, AT1G20515, AT1G20691, AT1G20890, AT1G21680, AT1G23280, AT1G23440, AT1G26610, AT1G26790, AT1G28281, AT1G32710, AT1G33330,
AT1G44000, AT1G47970, AT1G49850, AT1G50450, AT1G50890, AT1G52320, AT1G52415, AT1G53025, AT1G53400, AT1G63420, AT1G65130, AT1G65140, AT1G65720, AT1G66210, AT1G68300, AT1G69550, AT1G69890, AT1G73170, AT1G73980, AT1G75730, AT1G77220, AT1G77280, AT1G78280, AT1G80570, AT1G80850,
AT2G05765, AT2G07749, AT2G07768, AT2G07776, AT2G15690, AT2G17295, AT2G19790, AT2G20250, AT2G22080, AT2G23370, AT2G23890, AT2G24020, AT2G24440, AT2G24550, AT2G25430, AT2G29628, AT2G31800, AT2G31810, AT2G31850, AT2G33350, AT2G33850, AT2G34620, AT2G36030, AT2G36140, AT2G36145,
AT2G37240, AT2G37470, AT2G37660, AT2G37870, AT2G39950, AT2G41250, AT2G41710, AT2G42750, AT2G43390, AT2G43540, AT2G44940, AT2G45010, AT2G45590, AT2G45820, AT2G46290, AT2G46300, AT2G47710, AT2G47720, AT3G01570, AT3G02390, AT3G03180, AT3G04830, AT3G05400, AT3G05425, AT3G05430,
AT3G07940, AT3G09690, AT3G11100, AT3G11110, AT3G11800, AT3G13600, AT3G14067, AT3G15536, AT3G15548, AT3G15550, AT3G15940, AT3G18950, AT3G19274, AT3G22490, AT3G22770, AT3G23700, AT3G25233, AT3G25240, AT3G26360, AT3G29075, AT3G29230, AT3G30460, AT3G49140, AT3G49790, AT3G50690,
AT3G50790, AT3G50845, AT3G50860, AT3G50910, AT3G51070, AT3G53040, AT3G53668, AT3G53670, AT3G53830, AT3G54500, AT3G56270, AT3G56320, AT3G56330, AT3G56770, AT3G57000, AT3G60260, AT3G60510, AT3G61750, AT3G63460, AT4G00752, AT4G01140, AT4G01865, AT4G02940, AT4G03100, AT4G03150,
AT4G08630, AT4G10940, AT4G11030, AT4G13010, AT4G14620, AT4G14622, AT4G14720, AT4G14900, AT4G15010, AT4G15020, AT4G15940, AT4G16660, AT4G19480, AT4G23840, AT4G23880, AT4G24110, AT4G24310, AT4G24840, AT4G25330, AT4G25620, AT4G26095, AT4G26630, AT4G29390, AT4G29400, AT4G31340,
AT4G31510, AT4G32440, AT4G33370, AT4G33380, AT4G35170, AT4G35610, AT4G36600, AT4G36808, AT4G36820, AT4G37380, AT4G37480, AT4G37895, AT4G39955, AT5G01070, AT5G02025, AT5G02090, AT5G02811, AT5G02960, AT5G02970, AT5G05230, AT5G05250, AT5G05550, AT5G06220, AT5G07090, AT5G10980,
AT5G12940, AT5G14080, AT5G14990, AT5G18200, AT5G18320, AT5G18380, AT5G18390, AT5G18450, AT5G19390, AT5G21960, AT5G22450, AT5G24810, AT5G24820, AT5G25070, AT5G25080, AT5G25280, AT5G35970, AT5G38200, AT5G41060, AT5G42510, AT5G42570, AT5G43540, AT5G45840, AT5G46390, AT5G49990,
AT5G50460, AT5G51110, AT5G51260, AT5G51830, AT5G52220, AT5G52430, AT5G54860, AT5G55180, AT5G58620, AT5G58800, AT5G59990, AT5G60630, AT5G60700, AT5G61190, AT5G61820, AT5G61830, AT5G62420, AT5G62620, AT5G64170, AT5G64180, AT5G64320, AT5G64910, AT5G65440, AT5G67020, ATATH8,
ATMG00960, ATPC1, BBX27, BBX29, BBX32, BIP1, BIP2, BOA, BRCA2B, BRM, BT2, bZIP52, CAD5, CALS1, CAM3, CBF4, CCB3, CDF1, CDG1, CKX7, CLA1, CLF, CLUB, COL2, COR27,
COR314-TM2, COR413-PM2, COS1, CPL3, CRT1a, CSLC6, CSP3, CTF7, CYP704B1, DAL1, DEAR2, DGD1, DOF4.7, DOF6, DREB2C, ECA4, EDA7, EDR1, EMP1, ENODL7, EPR1, ERD2, ERF15, ETFQO, ETG1,
EXL4, EXLA1, FAS2, FBS1, FH6, FHY1, FIP2, FKF1, FLA15, FMO, FSD3, FUS9, FZL, GAT1_2.1, GH9B8, GRP14, GRP19, GSR 1, GSR2, GSTF8, HCF152, HEME2, HMGB2, HMGB3, HMGB6,
HON4, HON5, HPR, HSFA3, HSL1, HTB2, IKU1, IMK2, IWS1, JAZ3, KICP-02, KIN10, LCV2, LHCB5, LrgB, MAKR1, MGH3, MIR172b, MIR420, MKK10, MLP328, MRH1, MRL7-L, MYB105, MYB3R-3,
MYC3, NAC089, NAC2, ndhC, NEF1, NF-YA6, NF-YB5, NIG, NTL8, NUFIP, OFP3, OLEO1, ORP1C, OTLD1, OTP81, OXS2, p24beta2, PABN1, PDX1L4, PE11, PELPK2, PETE1, PEX12, PFK2, PHT1;7,
PHT4;2, PIP5K6, PMI2, PMSR4, PNC2, POP2, PORB, PP2-A15, PPa2, PPD1, PRF5, PRR7, PSAE-1, PSAE-2, PSAN, PSI-P, PSY1, PTAC16, PTAC3, RAB1A, RALFL17, RD28, REN1, RFI2, RHL2,
RIBA2, RMA1, RPC14, RPL27AB, RTFL19, RVE1, RVE2, SCO1, SCP2, scpl31, SEC22, SIB1, SLAH3, SPHK2, SPPA, SRF2, SRF3, SRG3, SRPK4, SSP5, STIPL1, STV1, SWI3C, TAF14, TAS3,
TBL22, TBL9, THI1, THIC, Tic22-III, TIM10, TOC132, TRFL6, TRFL9, TRM17, TRM34, TROL, TSO1, UBP22, UCP3, ULT1, VPS54, WRKY51, XBAT32

Transcription factor gene: AT5G11260
Family: bZIP
Product: Basic-leucine zipper (bZIP) transcription factor family protein
